SRR22360836_bin.4 (ParkinsonLab/Chicken_microbiome): genome-scale metabolic model of Massilicoli timonensis
File Massilicoli_timonensis_corn_gapFilled_adapted.xml in the GitHub repository ParkinsonLab/Chicken_microbiome.
SRR22360836_bin.4_corn_absorbed_2fibre_gapFilled

The model has 700 reactions, 695 metabolites and 86 genes. Metabolites by compartment: cytosol 568, extracellular space 123, periplasm 4.
The model file names no subsystems; reactions are grouped by the subsystem or pathway that their identifiers have in BiGG, VMH, KEGG or MetaCyc, so a group may be only a fragment of its pathway.

Subsystems (reactions, genes):
- Exchange and demand reactions: 125, 0
- Transport: 102, 15
- Reactions with no subsystem: 88, 0
- methylglyoxal degradation III: 26, 1
- Purine metabolism: 20, 0
- poly(glycerol phosphate) wall teichoic acid biosynthesis: 14, 4
- Pyrimidine metabolism: 14, 0
- heterolactic fermentation: 13, 5
- Transport, extracellular: 13, 3
- Porphyrin and chlorophyll metabolism: 13, 0
- adenine and adenosine salvage III: 12, 4
- muropeptide degradation: 12, 1
- glycolysis III (from glucose): 11, 3
- glycolysis I (from glucose 6-phosphate): 11, 3
- Bifidobacterium shunt: 11, 3
- glycolysis II (from fructose 6-phosphate): 11, 3
- BIFIDOSHUNT2: 11, 3
- guanine and guanosine salvage: 10, 3
- Entner-Doudoroff pathway III (semi-phosphorylative): 10, 2
- pyrimidine deoxyribonucleosides degradation: 9, 1
- TCA cycle IV (2-oxoglutarate decarboxylase): 8, 2
- partial TCA cycle (obligate autotrophs): 8, 2
- methylaspartate cycle: 8, 2
- TCA cycle V (2-oxoglutarate synthase): 8, 2
- TCA cycle VII (acetate-producers): 8, 2
- TCA cycle VI (Helicobacter): 8, 2
- TCA cycle I (prokaryotic): 8, 2
- di-trans,poly-cis-undecaprenyl phosphate biosynthesis: 8, 1
- guanine and guanosine salvage II: 7, 2
- adenine salvage: 7, 2
- reductive TCA cycle I: 7, 1
- methylerythritol phosphate pathway I: 7, 3
- LNT-DEGRADATION: 7, 1
- methylerythritol phosphate pathway II: 6, 3
- Transport, Mitochondrial: 6, 0
- Pentose phosphate pathway: 6, 0
- adenine and adenosine salvage I: 5, 2
- purine nucleobases degradation II (anaerobic): 5, 3
- poly(ribitol phosphate) wall teichoic acid biosynthesis I (B. subtilis): 5, 2
- pyruvate fermentation to butanol I: 5, 2
- oleate beta-oxidation: 5, 2
- xanthine and xanthosine salvage: 5, 3
- purine ribonucleosides degradation: 5, 2
- adenine and adenosine salvage V: 5, 2
- purine deoxyribonucleosides degradation I: 5, 2
- adenosine nucleotides degradation II: 5, 2
- tRNA charging: 5, 5
- Nicotinate and nicotinamide metabolism: 5, 0
- Glycine, serine and threonine metabolism: 5, 0
- Amino sugar and nucleotide sugar metabolism: 5, 0
- Arginine and proline metabolism: 5, 0
- Terpenoid backbone biosynthesis: 5, 0
- Folate biosynthesis: 5, 0
- (aminomethyl)phosphonate degradation: 4, 2
- glyphosate degradation III: 4, 2
- poly(ribitol phosphate) wall teichoic acid biosynthesis II (S. aureus): 4, 2
- poly(3-O-beta-D-glucopyranosyl-N-acetylgalactosamine 1-phosphate) wall teichoic acid biosynthesis: 4, 2
- Salmonella enterica serotype O:54 O antigen biosynthesis: 4, 2
- Escherichia coli serotype O:85/Salmonella enterica serotype O:17 O antigen biosynthesis: 4, 2
- Escherichia coli serotype O:1B/Salmonella enterica serotype O:42 O antigen biosynthesis: 4, 2
- formaldehyde assimilation I (serine pathway): 4, 2
- coenzyme B biosynthesis: 4, 1
- L-lysine biosynthesis V: 4, 1
- ethylene glycol biosynthesis (engineered): 4, 1
- erythritol biosynthesis I: 4, 1
- N10-formyl-tetrahydrofolate biosynthesis: 4, 2
- folate transformations I: 4, 2
- 3-methylbutanol biosynthesis (engineered): 4, 2
- butanol and isobutanol biosynthesis (engineered): 4, 2
- beta-alanine biosynthesis II: 4, 1
- bile acid 7alpha-dehydroxylation: 4, 1
- iso-bile acids biosynthesis I: 4, 1
- bile acid 7beta-dehydroxylation: 4, 1
- bile acids 3-O-epimerization: 4, 1
- BAI-PWY: 4, 1
- peptidoglycan cross-bridge biosynthesis IV (Weissella viridescens): 4, 1
- glycogen biosynthesis I (from ADP-D-Glucose): 4, 2
- starch biosynthesis: 4, 2
- Pantothenate and CoA biosynthesis: 4, 0
- Valine, leucine and isoleucine degradation: 4, 0
- Glycolysis / Gluconeogenesis: 4, 0
- ARGDEGRAD-PWY2: 3, 2
- D-galactose degradation I (Leloir pathway): 3, 1
- mycolyl-arabinogalactan-peptidoglycan complex biosynthesis: 3, 1
- UDP-alpha-D-galactose biosynthesis: 3, 1
- UDP-N-acetyl-alpha-D-mannosaminouronate biosynthesis: 3, 1
- gluconeogenesis I: 3, 2
- L-leucine biosynthesis: 3, 1
- phosphatidylcholine biosynthesis I: 3, 1
- type IV lipoteichoic acid biosynthesis (S. pneumoniae): 3, 1
- cell-surface glycoconjugate-linked phosphocholine biosynthesis: 3, 1
- inosine-5'-phosphate biosynthesis I: 3, 2
- IMPSYN-HIGH-HCO3: 3, 2
- guanosine ribonucleotides de novo biosynthesis: 3, 1
- inosine 5'-phosphate degradation: 3, 1
- guanosine nucleotides degradation III: 3, 1
- salinosporamide A biosynthesis: 3, 1
- fluoroacetate and fluorothreonine biosynthesis: 3, 1
- PWY-8440: 3, 1
- PYR-TO-BUT-NADPH: 3, 1
- phosphopantothenate biosynthesis I: 3, 1
- thioredoxin pathway: 3, 1
- Inorganic Ion Transport and Metabolism: 3, 2
- Transport, Outer Membrane Porin: 3, 0
- beta-Alanine metabolism: 3, 0
- Sulfur metabolism: 3, 0
- Phenylalanine, tyrosine and tryptophan biosynthesis: 3, 0
- Peptidoglycan biosynthesis: 3, 0
- adenosine ribonucleotides de novo biosynthesis: 2, 1
- L-methionine degradation I (to L-homocysteine): 2, 1
- S-adenosyl-L-methionine cycle II: 2, 1
- S-adenosyl-L-methionine salvage I: 2, 1
- S-adenosyl-L-methionine biosynthesis: 2, 1
- PWY-6151-GS: 2, 1
- adenine and adenosine salvage II: 2, 1
- lactate fermentation to acetate, CO2 and hydrogen (Desulfovibrionales): 2, 2
- acetylene degradation: 2, 2
- ethanolamine utilization: 2, 2
- pentose phosphate pathway (non-oxidative branch) II: 2, 1
- CDP-diacylglycerol biosynthesis II: 2, 1
- CDP-diacylglycerol biosynthesis I: 2, 1
- CDP-diacylglycerol biosynthesis III: 2, 1
- glucosylglycerol biosynthesis: 2, 1
- (S)-propane-1,2-diol degradation: 2, 2
- glycine biosynthesis I: 2, 1
- folate polyglutamylation: 2, 1
- glycine betaine degradation I: 2, 1
- glycine betaine degradation III: 2, 1
- photorespiration II: 2, 1
- PRPP biosynthesis: 2, 1
- reductive acetyl coenzyme A pathway I (homoacetogenic bacteria): 2, 1
- formate assimilation into 5,10-methylenetetrahydrofolate: 2, 1
- formaldehyde oxidation VII (THF pathway): 2, 1
- reductive glycine pathway of autotrophic CO2 fixation: 2, 1
- LWP-GS: 2, 1
- pentose phosphate pathway (oxidative branch) I: 2, 1
- purine deoxyribonucleosides salvage: 2, 2
- purine nucleobases degradation I (anaerobic): 2, 1
- chorismate biosynthesis from 3-dehydroquinate: 2, 2
- 3-dehydroquinate biosynthesis I: 2, 2
- pyrimidine ribonucleosides degradation: 2, 1
- choline biosynthesis III: 2, 1
- pyrimidine deoxyribonucleotides de novo biosynthesis III: 2, 1
- pyrimidine deoxyribonucleotides de novo biosynthesis I: 2, 1
- pyrimidine deoxyribonucleotides de novo biosynthesis II: 2, 1
- pyrimidine deoxyribonucleotide phosphorylation: 2, 1
- pyrimidine deoxyribonucleotides biosynthesis from CTP: 2, 1
- glutaryl-CoA degradation: 2, 2
- 1,2-propanediol biosynthesis from lactate (engineered): 2, 1
- UDP-N-acetylmuramoyl-pentapeptide biosynthesis I (meso-diaminopimelate containing): 2, 2
- PEPTIDOGLYCANSYN-PWY2: 2, 2
- ISOBILE-BIOSYN: 2, 1
- (R)- and (S)-3-hydroxybutanoate biosynthesis (engineered): 2, 1
- arsenate detoxification I: 2, 4
- EXC-STARCH-N27: 2, 2
- Transport, Inner Membrane: 2, 1
- Fructose and mannose metabolism: 2, 1
- glycogen biosynthesis III (from alpha-maltose 1-phosphate): 2, 1
- D-Glutamine and D-glutamate metabolism: 2, 0
- Glutathione metabolism: 2, 0
- Thiamine metabolism: 2, 0
- Propanoate metabolism: 2, 0
- Lysine biosynthesis: 2, 0
- Methane metabolism: 2, 0
- L-lysine fermentation to acetate and butanoate: 1, 1
- gallate degradation III (anaerobic): 1, 1
- acetate and ATP formation from acetyl-CoA I: 1, 1
- sulfoacetaldehyde degradation I: 1, 1
- pyruvate fermentation to acetate II: 1, 1
- sulfolactate degradation II: 1, 1
- (S)-lactate fermentation to propanoate, acetate and hydrogen: 1, 1
- sucrose degradation II (sucrose synthase): 1, 1
- UDP-alpha-D-glucose biosynthesis I: 1, 1
- type I lipoteichoic acid biosynthesis (S. aureus): 1, 1
- glyoxylate cycle: 1, 1
- L-alanine degradation I: 1, 1
- ansatrienin biosynthesis: 1, 1
- PWY-8072: 1, 1
- UDP-N-acetyl-D-galactosamine biosynthesis I: 1, 1
- teichuronic acid biosynthesis (B. subtilis 168): 1, 1
- L-asparagine degradation I: 1, 1
- PWY-8402: 1, 1
- L-ornithine degradation II (Stickland reaction): 1, 1
- PWY-8187: 1, 1
- Dummy subsystem: 1, 1
- 2-aminoethylphosphonate degradation I: 1, 1
- 1,3-propanediol biosynthesis (engineered): 1, 1
- PWY3: 1, 1
- L-threonine degradation I: 1, 1
- pyrimidine nucleobases salvage I: 1, 1
- prenylated FMNH2 biosynthesis: 1, 1
- ethanol degradation I: 1, 1
- L-tryptophan degradation V (side chain pathway): 1, 1
- L-valine degradation II: 1, 1
- pyruvate fermentation to ethanol I: 1, 1
- pyruvate fermentation to ethanol II: 1, 1
- pyruvate fermentation to ethanol III: 1, 1
- ethanol degradation II: 1, 1
- pyruvate fermentation to isobutanol (engineered): 1, 1
- Calvin-Benson-Bassham cycle: 1, 1
- 2'-deoxy-alpha-D-ribose 1-phosphate degradation: 1, 1
- 2-deoxy-D-ribose degradation I: 1, 1
- UDP-beta-L-arabinose biosynthesis I (from UDP-alpha-D-xylose): 1, 1
- tetrahydrofolate salvage from 5,10-methenyltetrahydrofolate: 1, 1
- pyridoxal 5'-phosphate biosynthesis I: 1, 1
- L-lysine biosynthesis I: 1, 1
- L-lysine biosynthesis II: 1, 1
- L-lysine biosynthesis III: 1, 1
- L-lysine biosynthesis VI: 1, 1
- dipicolinate biosynthesis: 1, 1
- UDP-N-acetylmuramoyl-pentapeptide biosynthesis II (lysine-containing): 1, 1
- UDP-N-acetylmuramoyl-pentapeptide biosynthesis III (meso-diaminopimelate containing): 1, 1
- L-isoleucine degradation I: 1, 1
- L-valine degradation I: 1, 1
- 5-aminoimidazole ribonucleotide biosynthesis I: 1, 1
- 5-aminoimidazole ribonucleotide biosynthesis II: 1, 1
- polyhydroxybutanoate biosynthesis: 1, 1
- ethylmalonyl-CoA pathway: 1, 1
- 4-oxopentanoate degradation: 1, 1
- PWY-8425: 1, 1
- dTDP-3-acetamido-3,6-dideoxy-alpha-D-glucose biosynthesis: 1, 1
- dTDP-alpha-D-mycaminose biosynthesis: 1, 1
- pyruvate fermentation to butanoate: 1, 1
- fatty acid beta-oxidation I: 1, 1
- L-glutamate degradation V (via hydroxyglutarate): 1, 1
- phenylacetate degradation I (aerobic): 1, 1
- benzoyl-CoA degradation I (aerobic): 1, 1
- benzoyl-CoA biosynthesis: 1, 1
- pyruvate fermentation to hexanol (engineered): 1, 1
- pyruvate fermentation to butanol II (engineered): 1, 1
- androstenedione degradation: 1, 1
- cholesterol degradation to androstenedione I (cholesterol oxidase): 1, 1
- cholesterol degradation to androstenedione II (cholesterol dehydrogenase): 1, 1
- methyl ketone biosynthesis (engineered): 1, 1
- fatty acid salvage: 1, 1
- 2-methylpropene degradation: 1, 1
- methyl tert-butyl ether degradation: 1, 1
- androstenedione degradation II (anaerobic): 1, 1
- platensimycin biosynthesis: 1, 1
- adipate biosynthesis: 1, 1
- adipate degradation: 1, 1
- PI-ABC-TRANS: 1, 3
- arsenate detoxification III (mycothiol): 1, 1
- arsenate detoxification II: 1, 1
- roxarsone degradation I: 1, 1
- tetrapyrrole biosynthesis I (from glutamate): 1, 1
- glutaminyl-tRNAgln biosynthesis via transamidation: 1, 1
- enterobacterial common antigen biosynthesis: 1, 1
- H. pylori 26695 O-antigen biosynthesis: 1, 1
- Escherichia coli serotype O:86 O antigen biosynthesis: 1, 1
- Escherichia coli serotype O:104 O antigen biosynthesis: 1, 1
- Escherichia coli serotype O:9a O antigen biosynthesis: 1, 1
- Escherichia coli serotype O:77/Salmonella enterica serotype O:6,14 O antigen biosynthesis: 1, 1
- Salmonella enterica serotype O:18 O antigen biosynthesis: 1, 1
- Salmonella enterica serotype O:6,7 O antigen biosynthesis: 1, 1
- Escherichia coli serotype O:15 O antigen biosynthesis: 1, 1
- Escherichia coli serotype O:7 O antigen biosynthesis: 1, 1
- Escherichia coli serotype O:8 O antigen biosynthesis: 1, 1
- Escherichia coli serotype O:55/Salmonella enterica serotype O:50 O antigen biosynthesis: 1, 1
- Escherichia coli serotype O:56 O antigen biosynthesis: 1, 1
- Escherichia coli serotype O:107 O antigen biosynthesis: 1, 1
- Escherichia coli serotype O:117 O antigen biosynthesis: 1, 1
- Escherichia coli serotype O:111/Salmonella enterica serotype O:35 O antigen biosynthesis: 1, 1
- Escherichia coli serotype O:128 O antigen biosynthesis: 1, 1
- Escherichia coli serotype O:157/Salmonella enterica serotype O:30 O antigen biosynthesis: 1, 1
- Escherichia coli serotype O:152 O antigen biosynthesis: 1, 1
- Salmonella enterica serotype O:13 O antigen biosynthesis: 1, 1
- Escherichia coli serotype O:127 O antigen biosynthesis: 1, 1
- Shigella boydii serotype 6 O antigen biosynthesis: 1, 1
- Escherichia coli serotype O:169 O antigen biosynthesis: 1, 1
- Escherichia coli serotype O:183/Shigella boydii serotype O:10 O antigen biosynthesis: 1, 1
- Escherichia coli serotype O:21/Salmonella enterica serotype O:38 O antigen biosynthesis: 1, 1
- Salmonella enterica serotype O:39 O antigen biosynthesis: 1, 1
- Escherichia coli serotype O:71/Salmonella enterica serotype O:28ac O antigen biosynthesis: 1, 1
- Escherichia coli serotype O:51/Salmonella enterica serotype O:57 O antigen biosynthesis: 1, 1
- Escherichia coli serotype O:177 O antigen biosynthesis: 1, 1
- Escherichia coli serotype O:9 O antigen biosynthesis: 1, 1
- Escherichia coli serotype O:2 O antigen biosynthesis: 1, 1
- Escherichia coli serotype O:50 O antigen biosynthesis: 1, 1
- Escherichia coli serotype O:149/Shigella boydii serotype O1 O antigen biosynthesis: 1, 1
- Escherichia coli serotype O:52 O antigen biosynthesis: 1, 1
- Escherichia coli serotype O:49 O antigen biosynthesis: 1, 1
- peptidoglycan cross-bridge biosynthesis I (S. aureus): 1, 0
- peptidoglycan cross-bridge biosynthesis III (Enterococcus faecalis): 1, 0
- Alanine, aspartate and glutamate metabolism: 1, 0
- Riboflavin metabolism: 1, 0
- Cysteine Metabolism: 1, 0
- Taurine and hypotaurine metabolism: 1, 0
- superpathway of chorismate metabolism: 1, 0
- Carbon fixation in photosynthetic organisms: 1, 0
- Glycerophospholipid metabolism: 1, 0
- One carbon pool by folate: 1, 0
- L-leucine degradation I: 1, 0
- rubber biosynthesis: 1, 0
- glycine betaine biosynthesis IV (from glycine): 1, 0
- Vitamin B6 metabolism: 1, 0
- Transport, Lysosomal: 1, 0
- glycerol degradation I: 1, 0
- Carbon fixation pathways in prokaryotes: 1, 0
- Xylene degradation: 1, 0
- superpathway of phospholipid biosynthesis I (bacteria): 1, 0
- Threonine and Lysine Metabolism: 1, 0
- Starch and sucrose metabolism: 1, 0
- Citrate cycle (TCA cycle): 1, 0
- 5'-deoxyadenosine degradation I: 1, 0

Biomass reaction Bacterial Gram-positive biomass reaction: 36.5026 H2O + 41.3099 ATP + 0.131709 L-Methionine + 0.00516549 S-Adenosyl-L-methionine + 0.00516549 CoA + 0.00516549 NADP + 0.0434226 UTP + 0.31049 L-Alanine + 0.0652348 GTP + 0.172125 L-Asparagine + 0.172125 L-Aspartate + 0.224428 L-Arginine + 0.0401911 CTP + 0.00516549 NAD + 0.475007 Glycine + 0.0660921 L-Cysteine + 0.25153 L-Serine + 0.00516549 Tetrahydrofolate + 0.0142772 dATP + 0.0950965 L-Histidine + 0.00516549 FAD + 0.302882 L-Glutamine + 0.302882 L-Glutamate + 0.00516549 10-Formyltetrahydrofolate + 0.02779 dGTP + 0.00189231 Bactoprenyl diphosphate + 0.00729432 Zn2+ + 0.403209 L-Leucine + 0.00516549 Putrescine + 0.00729432 Co2+ + 0.357087 L-Valine + 0.21682 L-Threonine + 0.00516549 Spermidine + 0.313819 L-Isoleucine + 0.00729432 fe3 + 0.00516549 Riboflavin + 0.00729432 Fe2+ + 0.00516549 GSH + 0.00729432 Cl- + 0.00729432 Cu2+ + 0.375631 L-Lysine + 0.00189231 Stearoyllipoteichoic acid (n=24), linked, unsubstituted + 0.00189231 Isoheptadecanoyllipoteichoic acid (n=24), linked, unsubstituted + 0.00189231 Anteisoheptadecanoyllipoteichoic acid (n=24), linked, unsubstituted + 0.0142772 TTP + 0.02779 dCTP + 0.204458 L-Phenylalanine + 0.186865 L-Proline + 0.0632392 L-Tryptophan + 0.128856 L-Tyrosine + 0.00729432 Sulfate + 0.00729432 Ca2+ + 0.00729432 Mg + 0.00729432 K+ + 0.00729432 Mn2+ + 0.00516549 TPP + 0.00516549 ACP + 0.00516549 5-Methyltetrahydrofolate + 0.00516549 Pyridoxal phosphate + 0.00516549 Heme + 0.00516549 Calomide + 0.00516549 Siroheme + 0.00868944 Phosphatidylglycerol dioctadecanoyl + 0.00868944 Stearoylcardiolipin (B. subtilis) + 0.00868944 Diisoheptadecanoylphosphatidylglycerol + 0.00868944 Isoheptadecanoylcardiolipin (B. subtilis) + 0.00868944 Dianteisoheptadecanoylphosphatidylglycerol + 0.00868944 Anteisoheptadecanoylcardiolipin (B. subtilis) + 0.00868944 phosphatidylethanolamine dioctadecanoyl + 0.00868944 Dianteisoheptadecanoylphosphatidylethanolamine + 0.00868944 Diisoheptadecanoylphosphatidylethanolamine + 0.00189231 tcam + 0.00189231 Peptidoglycan polymer (n subunits) + 0.00189231 glycerol teichoic acid (n=45), linked, unsubstituted + 0.00189231 glycerol teichoic acid (n=45), linked, D-ala substituted + 0.00189231 glycerol teichoic acid (n=45), linked, glucose substituted + 0.00189231 Stearoyllipoteichoic acid (n=24), linked, glucose substituted + 0.00189231 Isoheptadecanoyllipoteichoic acid (n=24), linked, glucose substituted + 0.00189231 Anteisoheptadecanoyllipoteichoic acid (n=24), linked, glucose substituted + 0.00189231 Stearoyllipoteichoic acid (n=24), linked, N-acetyl-D-glucosamine + 0.00189231 Isoheptadecanoyllipoteichoic acid (n=24), linked, N-acetyl-D-glucosamine + 0.00189231 Anteisoheptadecanoyllipoteichoic acid (n=24), linked, N-acetyl-D-glucosamine + 0.00189231 Stearoyllipoteichoic acid (n=24), linked, D-alanine substituted + 0.00189231 Isoheptadecanoyllipoteichoic acid (n=24), linked, D-alanine substituted + 0.00189231 Anteisoheptadecanoyllipoteichoic acid (n=24), linked, D-alanine substituted => 0.285898 PPi + 41.2497 Phosphate + 41.257 H+ + 41.257 ADP + 0.00516549 apo-ACP + 0.00516549 Dimethylbenzimidazole + 0.00516549 Cobinamide + 0.00756924 Peptidoglycan polymer (n-1 subunits) + Biomass